Thiamine metabolism - Paenibacillus rhizovicinus
KEGG pathway prz00730
Organism: Paenibacillus rhizovicinus (Prokaryotes > Bacteria > Bacilli > Paenibacillus)
Genes are placed on KEGG's reference pathway by orthology. The organism may not use every step.
Class: Metabolism > Metabolism of cofactors and vitamins

## Thiamine salvage pathway, HMP/HET => TMP (module M00899, complete in this genome)
1) 5-(2-Hydroxyethyl)-4-methylthiazole => 4-Methyl-5-(2-phosphooxyethyl)thiazole. ATP + 5-(2-Hydroxyethyl)-4-methylthiazole <=> ADP + 4-Methyl-5-(2-phosphooxyethyl)thiazole (R04448, EC 2.7.1.50). Catalysed by hydroxyethylthiazole kinase: thiM (GZH47_17255).
2) New starting compound: 4-Amino-5-hydroxymethyl-2-methylpyrimidine => 4-Amino-2-methyl-5-(phosphooxymethyl)pyrimidine. ATP + 4-Amino-5-hydroxymethyl-2-methylpyrimidine <=> ADP + 4-Amino-2-methyl-5-(phosphooxymethyl)pyrimidine (R03471, EC 2.7.1.49). Catalysed by hydroxymethylpyrimidine/phosphomethylpyrimidine kinase: thiD (GZH47_17250).
3) 4-Amino-2-methyl-5-(phosphooxymethyl)pyrimidine => 4-Amino-5-hydroxymethyl-2-methylpyrimidine diphosphate. ATP + 4-Amino-2-methyl-5-(phosphooxymethyl)pyrimidine <=> ADP + 4-Amino-5-hydroxymethyl-2-methylpyrimidine diphosphate (R04509, EC 2.7.4.7). Catalysed by hydroxymethylpyrimidine/phosphomethylpyrimidine kinase: thiD.
4) 4-Amino-5-hydroxymethyl-2-methylpyrimidine diphosphate + 4-Methyl-5-(2-phosphooxyethyl)thiazole => Thiamin monophosphate. 4-Amino-5-hydroxymethyl-2-methylpyrimidine diphosphate + 4-Methyl-5-(2-phosphooxyethyl)thiazole <=> Diphosphate + Thiamin monophosphate (R03223, EC 2.5.1.3). Catalysed by thiamine-phosphate pyrophosphorylase: GZH47_17245, thiE (GZH47_17685).

## Thiamine biosynthesis, prokaryotes, AIR (+ DXP/glycine) => TMP/TPP (module M00895, partly present)
1) Sulfur-carrier protein => Adenylyl-[sulfur-carrier protein]. Reaction R07459. No gene is listed for this step.
2) Adenylyl-[sulfur-carrier protein] => Thiocarboxy-[sulfur-carrier protein]. [Enzyme]-S-sulfanylcysteine + Adenylyl-[sulfur-carrier protein] + Reduced acceptor <=> AMP + Thiocarboxy-[sulfur-carrier protein] + [Enzyme]-cysteine + Acceptor (R07461, EC 2.8.1.4). Catalysed by tRNA uracil 4-sulfurtransferase: thiI (GZH47_05820).
3) New starting compound: Glycine => Iminoglycine. Glycine + Oxygen <=> Iminoglycine + Hydrogen peroxide (R07463, EC 1.4.3.19). Catalysed by glycine oxidase: thiO (GZH47_17695).
4) 1-Deoxy-D-xylulose 5-phosphate + Iminoglycine + Thiocarboxy-[sulfur-carrier protein] => 2-[(2R,5Z)-2-Carboxy-4-methylthiazol-5(2H)-ylidene]ethyl phosphate. 1-Deoxy-D-xylulose 5-phosphate + Iminoglycine + Thiocarboxy-[sulfur-carrier protein] <=> 2-[(2R,5Z)-2-Carboxy-4-methylthiazol-5(2H)-ylidene]ethyl phosphate + Sulfur-carrier protein + 2 H2O (R10247, EC 2.8.1.10). Catalysed by thiazole synthase: GZH47_17690.
5) 2-[(2R,5Z)-2-Carboxy-4-methylthiazol-5(2H)-ylidene]ethyl phosphate => 2-(2-Carboxy-4-methylthiazol-5-yl)ethyl phosphate. Reaction R09977. No gene is listed for this step.
6) New starting compound: Aminoimidazole ribotide => 4-Amino-2-methyl-5-(phosphooxymethyl)pyrimidine. Reaction R03472. No gene is listed for this step.
7) 4-Amino-2-methyl-5-(phosphooxymethyl)pyrimidine => 4-Amino-5-hydroxymethyl-2-methylpyrimidine diphosphate. Reaction R04509 (thiD), as in step 3 of module M00899.
8) 4-Amino-5-hydroxymethyl-2-methylpyrimidine diphosphate + 2-(2-Carboxy-4-methylthiazol-5-yl)ethyl phosphate => Thiamin monophosphate. 4-Amino-5-hydroxymethyl-2-methylpyrimidine diphosphate + 2-(2-Carboxy-4-methylthiazol-5-yl)ethyl phosphate <=> Thiamin monophosphate + Diphosphate + CO2 (R10712, EC 2.5.1.3). Catalysed by thiamine-phosphate pyrophosphorylase: GZH47_17245, thiE.
9) Thiamin monophosphate => Thiamin diphosphate. ATP + Thiamin monophosphate <=> ADP + Thiamin diphosphate (R00617, EC 2.7.4.16). Catalysed by thiamine-monophosphate kinase: GZH47_20885.

## Further reactions
- Thiamin monophosphate => Thiamine. Thiamin monophosphate + H2O <=> Thiamine + Orthophosphate (R02135, EC 3.1.3.1, 3.1.3.100). Catalysed by alkaline phosphatase: GZH47_28175; ribosome biogenesis GTPase / thiamine phosphate phosphatase: rsgA (GZH47_07525), rsgA (GZH47_28830).
- Thiamin diphosphate => Thiamin monophosphate. Thiamin diphosphate + H2O <=> Thiamin monophosphate + Orthophosphate (R00615, EC 3.6.1.15, 3.6.1.-). Catalysed by nucleoside-triphosphatase: GZH47_19750; ribosome biogenesis GTPase / thiamine phosphate phosphatase: rsgA.
- Thiamin diphosphate => Thiamin triphosphate. Thiamin diphosphate + ADP <=> Thiamin triphosphate + AMP (R11319, EC 2.7.4.3). Catalysed by adenylate kinase: GZH47_04250, GZH47_18970.
- Thiamine => 4-Amino-5-hydroxymethyl-2-methylpyrimidine + 5-(2-Hydroxyethyl)-4-methylthiazole. Thiamine + H2O <=> 4-Amino-5-hydroxymethyl-2-methylpyrimidine + 5-(2-Hydroxyethyl)-4-methylthiazole + H+ (R02133, EC 3.5.99.2). Catalysed by thiaminase (transcriptional activator TenA): tenA (GZH47_01780).
- N-Formyl-4-amino-5-aminomethyl-2-methylpyrimidine => 4-Amino-5-aminomethyl-2-methylpyrimidine. N-Formyl-4-amino-5-aminomethyl-2-methylpyrimidine + H2O <=> 4-Amino-5-aminomethyl-2-methylpyrimidine + Formate (R11313, EC 3.5.1.-). Catalysed by formylaminopyrimidine deformylase: GZH47_01785.
- 4-Amino-5-aminomethyl-2-methylpyrimidine => 4-Amino-5-hydroxymethyl-2-methylpyrimidine. 4-Amino-5-aminomethyl-2-methylpyrimidine + H2O <=> 4-Amino-5-hydroxymethyl-2-methylpyrimidine + Ammonia (R09993, EC 3.5.99.2). Catalysed by thiaminase (transcriptional activator TenA): tenA.
- D-Glyceraldehyde 3-phosphate + Pyruvate => 1-Deoxy-D-xylulose 5-phosphate. Pyruvate + D-Glyceraldehyde 3-phosphate <=> 1-Deoxy-D-xylulose 5-phosphate + CO2 (R05636, EC 2.2.1.7). Catalysed by 1-deoxy-D-xylulose-5-phosphate synthase: GZH47_05060.
- [Enzyme]-cysteine + L-Cysteine => [Enzyme]-S-sulfanylcysteine. [Enzyme]-cysteine + L-Cysteine <=> [Enzyme]-S-sulfanylcysteine + L-Alanine (R07460, EC 2.8.1.7). Catalysed by cysteine desulfurase: GZH47_05825, GZH47_27750.

## Modules complete in this genome
- Thiamine salvage pathway, HMP/HET => TMP (M00899)
